Organism: Spirodela polyrhiza
Source: MapMan bin assignment (PLAZA 5.0)

Genes assigned to this bin (1):
- Spipo0G0094000

MapMan bin: Protein modification > phosphorylation > CAMK protein kinase superfamily > protein kinase (GRIK)
Identifier: 18.4.5.9
Parent bin: Protein modification > phosphorylation > CAMK protein kinase superfamily
